Organism: Chondrus crispus
Source: MapMan bin assignment (Mercator4 X4, Ensembl Plants 39)

Genes assigned to this bin (1):
- CHC_T00009207001 (box C/D snoRNP component Nop56)

MapMan bin: RNA processing > RNA modification > rRNA/tRNA methylation > C/D small nucleolar ribonucleoprotein (snoRNP) rRNA methylation complex > Nop56 snoRNP scaffold component
Identifier: 16.7.7.5.2
Parent bin: RNA processing > RNA modification > rRNA/tRNA methylation > C/D small nucleolar ribonucleoprotein (snoRNP) rRNA methylation complex
